A KEGG organism pathway
Organism: Lysobacter helvus (Prokaryotes > Bacteria > other Gammaproteobacteria > Lysobacter)
Genes are placed on KEGG's reference pathway by orthology. The organism may not use every step.

## Reaction sequence 1
Step 1: 5-Phospho-alpha-D-ribose 1-diphosphate + L-Glutamine => 5-Phosphoribosylamine. 5-Phosphoribosylamine + Diphosphate + L-Glutamate <=> L-Glutamine + 5-Phospho-alpha-D-ribose 1-diphosphate + H2O (R01072, EC 2.4.2.14). Catalysed by amidophosphoribosyltransferase: purF (LYSHEL_04440).
Step 2: 5-Phosphoribosylamine => 5'-Phosphoribosylglycinamide. ATP + 5-Phosphoribosylamine + Glycine <=> ADP + Orthophosphate + 5'-Phosphoribosylglycinamide (R04144, EC 6.3.4.13). Catalysed by phosphoribosylamine---glycine ligase: purD (LYSHEL_16410).
Step 3: 5'-Phosphoribosylglycinamide => 5'-Phosphoribosyl-N-formylglycinamide. 10-Formyltetrahydrofolate + 5'-Phosphoribosylglycinamide <=> Tetrahydrofolate + 5'-Phosphoribosyl-N-formylglycinamide (R04325, EC 2.1.2.2). Catalysed by phosphoribosylglycinamide formyltransferase 1: purN (LYSHEL_18670). Alternatively: Formate + ATP + 5'-Phosphoribosylglycinamide <=> ADP + Orthophosphate + 5'-Phosphoribosyl-N-formylglycinamide (R06974, EC 6.3.1.21). Catalysed by phosphoribosylglycinamide formyltransferase 2: purT (LYSHEL_03140).
Step 4: 5'-Phosphoribosyl-N-formylglycinamide => 2-(Formamido)-N1-(5'-phosphoribosyl)acetamidine. ATP + 5'-Phosphoribosyl-N-formylglycinamide + L-Glutamine + H2O <=> ADP + Orthophosphate + 2-(Formamido)-N1-(5'-phosphoribosyl)acetamidine + L-Glutamate (R04463, EC 6.3.5.3). Catalysed by phosphoribosylformylglycinamidine synthase: purL (LYSHEL_08370).
Step 5: 2-(Formamido)-N1-(5'-phosphoribosyl)acetamidine => Aminoimidazole ribotide. ATP + 2-(Formamido)-N1-(5'-phosphoribosyl)acetamidine <=> ADP + Orthophosphate + Aminoimidazole ribotide (R04208, EC 6.3.3.1). Catalysed by phosphoribosylformylglycinamidine cyclo-ligase: purM (LYSHEL_18680).
Step 6: Aminoimidazole ribotide => 5-Carboxyamino-1-(5-phospho-D-ribosyl)imidazole. ATP + Aminoimidazole ribotide + HCO3- <=> ADP + Orthophosphate + 5-Carboxyamino-1-(5-phospho-D-ribosyl)imidazole (R07404, EC 6.3.4.18). Catalysed by 5-(carboxyamino)imidazole ribonucleotide synthase: purK (LYSHEL_19970).
Step 7: 5-Carboxyamino-1-(5-phospho-D-ribosyl)imidazole <=> 1-(5-Phospho-D-ribosyl)-5-amino-4-imidazolecarboxylate (R07405, EC 5.4.99.18). Catalysed by 5-(carboxyamino)imidazole ribonucleotide mutase: purE (LYSHEL_19960).
Step 8: 1-(5-Phospho-D-ribosyl)-5-amino-4-imidazolecarboxylate <=> 1-(5'-Phosphoribosyl)-5-amino-4-(N-succinocarboxamide)-imidazole. ATP + 1-(5-Phospho-D-ribosyl)-5-amino-4-imidazolecarboxylate + L-Aspartate <=> ADP + Orthophosphate + 1-(5'-Phosphoribosyl)-5-amino-4-(N-succinocarboxamide)-imidazole (R04591, EC 6.3.2.6). Catalysed by phosphoribosylaminoimidazole-succinocarboxamide synthase: purC (LYSHEL_09160).
Step 9: 1-(5'-Phosphoribosyl)-5-amino-4-(N-succinocarboxamide)-imidazole <=> 1-(5'-Phosphoribosyl)-5-amino-4-imidazolecarboxamide. 1-(5'-Phosphoribosyl)-5-amino-4-(N-succinocarboxamide)-imidazole <=> Fumarate + 1-(5'-Phosphoribosyl)-5-amino-4-imidazolecarboxamide (R04559, EC 4.3.2.2). Catalysed by adenylosuccinate lyase: purB (LYSHEL_30360).
Step 10: 1-(5'-Phosphoribosyl)-5-amino-4-imidazolecarboxamide => 1-(5'-Phosphoribosyl)-5-formamido-4-imidazolecarboxamide. 10-Formyltetrahydrofolate + 1-(5'-Phosphoribosyl)-5-amino-4-imidazolecarboxamide <=> Tetrahydrofolate + 1-(5'-Phosphoribosyl)-5-formamido-4-imidazolecarboxamide (R04560, EC 2.1.2.3). Catalysed by phosphoribosylaminoimidazolecarboxamide formyltransferase / IMP cyclohydrolase: purH (LYSHEL_16420).
Step 11: 1-(5'-Phosphoribosyl)-5-formamido-4-imidazolecarboxamide <=> IMP. IMP + H2O <=> 1-(5'-Phosphoribosyl)-5-formamido-4-imidazolecarboxamide (R01127, EC 3.5.4.10). Catalysed by phosphoribosylaminoimidazolecarboxamide formyltransferase / IMP cyclohydrolase: purH.

## Reaction sequence 2
Step 1: IMP => Xanthosine 5'-phosphate. IMP + NAD+ + H2O <=> Xanthosine 5'-phosphate + NADH + H+ (R01130, EC 1.1.1.205). Catalysed by IMP dehydrogenase: guaB (LYSHEL_28260).
Step 2: Xanthosine 5'-phosphate => GMP. ATP + Xanthosine 5'-phosphate + Ammonia <=> AMP + Diphosphate + GMP (R01230, EC 6.3.5.2). Catalysed by GMP synthase (glutamine-hydrolysing): guaA_1 (LYSHEL_12130), guaA_2 (LYSHEL_28270). Alternatively: ATP + Xanthosine 5'-phosphate + L-Glutamine + H2O <=> AMP + Diphosphate + GMP + L-Glutamate (R01231, EC 6.3.5.2). Catalysed by GMP synthase (glutamine-hydrolysing): guaA_1, guaA_2.
Step 3: GMP <=> GDP. ATP + GMP <=> ADP + GDP (R00332, EC 2.7.4.8). Catalysed by guanylate kinase: gmk (LYSHEL_17220).
Step 4: GDP <=> GTP. ATP + GDP <=> ADP + GTP (R00330, EC 2.7.4.6). Catalysed by nucleoside-diphosphate kinase: ndk (LYSHEL_28110).

## Reaction sequence 3
Step 1: IMP => N6-(1,2-Dicarboxyethyl)-AMP. GTP + IMP + L-Aspartate <=> GDP + Orthophosphate + N6-(1,2-Dicarboxyethyl)-AMP (R01135, EC 6.3.4.4). Catalysed by adenylosuccinate synthase: purA (LYSHEL_03500).
Step 2: N6-(1,2-Dicarboxyethyl)-AMP => AMP. N6-(1,2-Dicarboxyethyl)-AMP <=> Fumarate + AMP (R01083, EC 4.3.2.2). Catalysed by adenylosuccinate lyase: purB.
Step 3: AMP <=> ADP. ATP + AMP <=> 2 ADP (R00127, EC 2.7.4.3). Catalysed by adenylate kinase: adk (LYSHEL_16920).
Step 4: ADP <=> ATP. ATP + NDP <=> ADP + Nucleoside triphosphate (R00331, EC 2.7.4.6). Catalysed by nucleoside-diphosphate kinase: ndk.

## Reaction sequence 4
Step 1: ADP => dADP. dADP + Thioredoxin disulfide + H2O <=> Thioredoxin + ADP (R02017, EC 1.17.4.1). Catalysed by ribonucleoside-diphosphate reductase alpha chain: nrdJa (LYSHEL_09960), LYSHEL_13860; ribonucleoside-diphosphate reductase beta chain: nrdB (LYSHEL_13870).
Step 2: dADP <=> dATP. ATP + dADP <=> ADP + dATP (R01137, EC 2.7.4.6). Catalysed by nucleoside-diphosphate kinase: ndk.
Step 3: New starting compound: GDP => dGDP. dGDP + Thioredoxin disulfide + H2O <=> GDP + Thioredoxin (R02019, EC 1.17.4.1). Catalysed by ribonucleoside-diphosphate reductase alpha chain: nrdJa, LYSHEL_13860; ribonucleoside-diphosphate reductase beta chain: nrdB.
Step 4: dGDP <=> dGTP. ATP + dGDP <=> ADP + dGTP (R01857, EC 2.7.4.6). Catalysed by nucleoside-diphosphate kinase: ndk.
Step 5: New starting compound: CDP => dCDP. dCDP + Thioredoxin disulfide + H2O <=> Thioredoxin + CDP (R02024, EC 1.17.4.1). Catalysed by ribonucleoside-diphosphate reductase alpha chain: nrdJa, LYSHEL_13860; ribonucleoside-diphosphate reductase beta chain: nrdB.
Step 6: dCDP => dCTP. ATP + dCDP <=> ADP + dCTP (R02326, EC 2.7.4.6). Catalysed by nucleoside-diphosphate kinase: ndk.
Step 7: New starting compound: UDP => dUDP. dUDP + Thioredoxin disulfide + H2O <=> Thioredoxin + UDP (R02018, EC 1.17.4.1). Catalysed by ribonucleoside-diphosphate reductase alpha chain: nrdJa, LYSHEL_13860; ribonucleoside-diphosphate reductase beta chain: nrdB.
Step 8: dUDP => dUTP. ATP + dUDP <=> ADP + dUTP (R02331, EC 2.7.4.6). Catalysed by nucleoside-diphosphate kinase: ndk.

## Reaction sequence 5 (genes listed for only part of it)
Step 1: AMP => IMP. Reaction R00181. No gene is listed for this step.
Step 2: IMP => Inosine. IMP + H2O <=> Inosine + Orthophosphate (R01126, EC 3.1.3.5). Catalysed by 5'-nucleotidase: LYSHEL_30170; 5'/3'-nucleotidase: surE (LYSHEL_03690).
Step 3: From the substrate of step 1: AMP => Adenosine. AMP + H2O <=> Adenosine + Orthophosphate (R00183, EC 3.1.3.5). Catalysed by 5'-nucleotidase: LYSHEL_30170; 5'/3'-nucleotidase: surE.
Step 4: Adenosine => Inosine. Adenosine + H2O <=> Inosine + Ammonia (R01560, EC 3.5.4.4). Catalysed by purine-nucleoside/S-methyl-5'-thioadenosine phosphorylase / adenosine deaminase: LYSHEL_07550.
Step 5: Inosine <=> Hypoxanthine. Inosine + Orthophosphate <=> Hypoxanthine + alpha-D-Ribose 1-phosphate (R01863, EC 2.4.2.1). Catalysed by purine-nucleoside/S-methyl-5'-thioadenosine phosphorylase / adenosine deaminase: LYSHEL_07550.
Step 6: Hypoxanthine => Xanthine. Reaction R01768 or R01769. No gene is listed for this step.
Step 7: Xanthine => Urate. Reaction R02103 or R02107. No gene is listed for this step.

## Reaction sequence 6 (genes listed for only part of it)
Step 1: GMP => Guanosine. GMP + H2O <=> Guanosine + Orthophosphate (R01227, EC 3.1.3.5). Catalysed by 5'-nucleotidase: LYSHEL_30170; 5'/3'-nucleotidase: surE.
Step 2: Guanosine <=> Guanine. Guanosine + Orthophosphate <=> Guanine + alpha-D-Ribose 1-phosphate (R02147, EC 2.4.2.1). Catalysed by purine-nucleoside/S-methyl-5'-thioadenosine phosphorylase / adenosine deaminase: LYSHEL_07550.
Step 3: Guanine => Xanthine. Reaction R01676. No gene is listed for this step.
Step 4: Xanthine => Urate. Reaction R02103 or R02107. No gene is listed for this step.

## Further reactions
  D-Ribose 5-phosphate => 5-Phospho-alpha-D-ribose 1-diphosphate. ATP + D-Ribose 5-phosphate <=> AMP + 5-Phospho-alpha-D-ribose 1-diphosphate (R01049, EC 2.7.6.1). Catalysed by ribose-phosphate pyrophosphokinase: prs (LYSHEL_05210).
  AMP => Adenine. AMP + H2O <=> Adenine + D-Ribose 5-phosphate (R00182, EC 3.2.2.4). Catalysed by AMP nucleosidase: LYSHEL_14630; pyrimidine/purine-5'-nucleotide nucleosidase: LYSHEL_20030.
  Hypoxanthine => IMP. IMP + Diphosphate <=> Hypoxanthine + 5-Phospho-alpha-D-ribose 1-diphosphate (R01132, EC 2.4.2.8). Catalysed by hypoxanthine phosphoribosyltransferase: hpt (LYSHEL_02100).
  dAMP <=> dADP. ATP + dAMP <=> ADP + dADP (R01547, EC 2.7.4.3). Catalysed by adenylate kinase: adk.
  dAMP <=> Deoxyadenosine. dAMP + H2O <=> Deoxyadenosine + Orthophosphate (R02088, EC 3.1.3.5). Catalysed by 5'-nucleotidase: LYSHEL_30170; 5'/3'-nucleotidase: surE.
  Adenosine <=> AMP. ATP + Adenosine <=> ADP + AMP (R00185, EC 2.7.1.20). Catalysed by adenosine kinase: LYSHEL_10320.
  Adenosine <=> Adenine. Adenosine + Orthophosphate <=> Adenine + alpha-D-Ribose 1-phosphate (R01561, EC 2.4.2.1). Catalysed by purine-nucleoside/S-methyl-5'-thioadenosine phosphorylase / adenosine deaminase: LYSHEL_07550.
  Xanthine => Xanthosine 5'-phosphate. Xanthosine 5'-phosphate + Diphosphate <=> Xanthine + 5-Phospho-alpha-D-ribose 1-diphosphate (R02142, EC 2.4.2.8). Catalysed by hypoxanthine phosphoribosyltransferase: hpt.
  Xanthosine 5'-phosphate => Xanthosine. Xanthosine 5'-phosphate + H2O <=> Xanthosine + Orthophosphate (R02719, EC 3.1.3.5). Catalysed by 5'-nucleotidase: LYSHEL_30170; 5'/3'-nucleotidase: surE.
  P1,P4-Bis(5'-adenosyl)tetraphosphate => ADP. P1,P4-Bis(5'-adenosyl)tetraphosphate + H2O <=> 2 ADP (R00125, EC 3.6.1.41). Catalysed by bis(5'-nucleosyl)-tetraphosphatase (symmetrical): apaH (LYSHEL_05830).
  ATP => AMP. ATP + H2O <=> AMP + Diphosphate (R00087, EC 3.6.1.9). Catalysed by nucleoside triphosphate diphosphatase: mazG (LYSHEL_17580).
  ATP => 3',5'-Cyclic AMP. ATP <=> 3',5'-Cyclic AMP + Diphosphate (R00089, EC 4.6.1.1). Catalysed by adenylate cyclase: LYSHEL_03610, LYSHEL_10950, LYSHEL_21110, LYSHEL_26060, LYSHEL_26510.
  Guanine => GMP. GMP + Diphosphate <=> Guanine + 5-Phospho-alpha-D-ribose 1-diphosphate (R01229, EC 2.4.2.8). Catalysed by hypoxanthine phosphoribosyltransferase: hpt.
  dGTP => dGMP. dGTP + H2O <=> dGMP + Diphosphate (R01855, EC 3.6.1.-). Catalysed by XTP/dITP diphosphohydrolase: LYSHEL_17190.
  dGMP <=> Deoxyguanosine. dGMP + H2O <=> Deoxyguanosine + Orthophosphate (R01968, EC 3.1.3.5). Catalysed by 5'-nucleotidase: LYSHEL_30170; 5'/3'-nucleotidase: surE.
  dGMP <=> dGDP. ATP + dGMP <=> ADP + dGDP (R02090, EC 2.7.4.8). Catalysed by guanylate kinase: gmk.
  N6-Succino-2-amino-2'-deoxyadenylate => dZMP. N6-Succino-2-amino-2'-deoxyadenylate <=> dZMP + Fumarate (R12851, EC 4.3.2.2). Catalysed by adenylosuccinate lyase: purB.
  dZMP => dZDP. dZMP + ATP <=> dZDP + ADP (R12852, EC 2.7.4.8). Catalysed by guanylate kinase: gmk.
  dZDP => dZTP. dZDP + ATP <=> dZTP + ADP (R12853, EC 2.7.4.6). Catalysed by nucleoside-diphosphate kinase: ndk.
  GTP => GMP. GTP + H2O <=> GMP + Diphosphate (R00426, EC 3.6.1.9). Catalysed by nucleoside triphosphate diphosphatase: mazG.
  GTP => Guanosine 3'-diphosphate 5'-triphosphate. ATP + GTP <=> AMP + Guanosine 3'-diphosphate 5'-triphosphate (R00429, EC 2.7.6.5). Catalysed by GTP pyrophosphokinase: relA (LYSHEL_06340); GTP diphosphokinase / guanosine-3',5'-bis(diphosphate) 3'-diphosphatase: spoT (LYSHEL_17240).
  Guanosine 3'-diphosphate 5'-triphosphate <=> Guanosine 3',5'-bis(diphosphate). Guanosine 3'-diphosphate 5'-triphosphate + H2O <=> Guanosine 3',5'-bis(diphosphate) + Orthophosphate (R03409, EC 3.6.1.11, 3.6.1.40). Catalysed by exopolyphosphatase / guanosine-5'-triphosphate,3'-diphosphate pyrophosphatase: ppx (LYSHEL_02850).
  Guanosine 3',5'-bis(diphosphate) <=> GDP. Guanosine 3',5'-bis(diphosphate) + H2O <=> GDP + Diphosphate (R00336, EC 3.1.7.2). Catalysed by GTP diphosphokinase / guanosine-3',5'-bis(diphosphate) 3'-diphosphatase: spoT.
  GTP => 3',5'-Cyclic GMP. GTP <=> 3',5'-Cyclic GMP + Diphosphate (R00434, EC 4.6.1.1). Catalysed by adenylate cyclase: LYSHEL_03610, LYSHEL_10950, LYSHEL_21110, LYSHEL_26060, LYSHEL_26510.
  IDP <=> ITP. ATP + IDP <=> ADP + ITP (R00722, EC 2.7.4.6). Catalysed by nucleoside-diphosphate kinase: ndk.
  ITP => IMP. ITP + H2O <=> IMP + Diphosphate (R00720, EC 3.6.1.66). Catalysed by XTP/dITP diphosphohydrolase: LYSHEL_17190; nucleoside triphosphate diphosphatase: mazG.
  ADP-ribose => D-Ribose 5-phosphate. ADP-ribose + H2O <=> AMP + D-Ribose 5-phosphate (R01054, EC 3.6.1.13, 3.6.1.-). Catalysed by ADP-ribose diphosphatase: LYSHEL_05530; ADP compounds hydrolase: nudE (LYSHEL_17560).
  alpha-D-Ribose 1-phosphate <=> D-Ribose 5-phosphate (R01057, EC 5.4.2.2). Catalysed by phosphomannomutase / phosphoglucomutase: LYSHEL_14020.
  XTP => Xanthosine 5'-phosphate. XTP + H2O <=> Xanthosine 5'-phosphate + Diphosphate (R02720, EC 3.6.1.66). Catalysed by XTP/dITP diphosphohydrolase: LYSHEL_17190.
  dIDP <=> dITP. ATP + dIDP <=> ADP + dITP (R03530, EC 2.7.4.6). Catalysed by nucleoside-diphosphate kinase: ndk.
  dITP => 2'-Deoxyinosine 5'-phosphate. dITP + H2O <=> 2'-Deoxyinosine 5'-phosphate + Diphosphate (R03531, EC 3.6.1.66). Catalysed by XTP/dITP diphosphohydrolase: LYSHEL_17190.
  3'-AMP => Adenosine. 3'-AMP + H2O <=> Adenosine + Orthophosphate (R01562, EC 3.1.3.6). Catalysed by 5'/3'-nucleotidase: surE.
  Guanosine 3'-phosphate => Guanosine. Guanosine 3'-phosphate + H2O <=> Guanosine + Orthophosphate (R02148, EC 3.1.3.6). Catalysed by 5'/3'-nucleotidase: surE.
  Sulfate => Adenylyl sulfate. ATP + Sulfate <=> Diphosphate + Adenylyl sulfate (R00529, EC 2.7.7.4). Catalysed by bifunctional enzyme CysN/CysC: nodQ (LYSHEL_18760); sulfate adenylyltransferase subunit 2: cysD (LYSHEL_18750).
  Adenylyl sulfate => 3'-Phosphoadenylyl sulfate. ATP + Adenylyl sulfate <=> ADP + 3'-Phosphoadenylyl sulfate (R00509, EC 2.7.1.25). Catalysed by bifunctional enzyme CysN/CysC: nodQ.

This pathway is Purine metabolism - Lysobacter helvus.
KEGG pathway lhx00230
Class: Metabolism > Nucleotide metabolism

## Modules complete in this genome
  De novo purine biosynthesis, PRPP + glutamine => IMP (M00048)
  Adenine ribonucleotide biosynthesis, IMP => ADP,ATP (M00049)
  Guanine ribonucleotide biosynthesis, IMP => GDP,GTP (M00050)
  Deoxyribonucleotide biosynthesis, ADP/GDP/CDP/UDP => dATP/dGTP/dCTP/dUTP (M00053)
  PRPP biosynthesis, ribose-5P => PRPP (M00005)
